CUTA
Organism: Homo sapiens
Evidence: text mining, prediction, high-throughput screens or automatic expansion of pathway diagrams; not curated as such by hand
Identifier: O60888
Protein name: Protein CutA

Text-mined or predicted regulation:
1. Transcription factors without a cited paper, each regulates transcription of CUTA: ATF3, MAX, MYC, NFE2, USF1, USF2, ZBTB7A [ENCODE-proximal]; CTCF, E2F4, ETS1, FOS, MITF, ZNF263 [PAZAR, DoRothEA confidence D]; SREBF1, STAT2 [ReMap, DoRothEA confidence D]; STAT1 [JASPAR, PAZAR, DoRothEA confidence C]